One subsystem of AGORA2 Eubacterium hallii L2 7, a genome-scale metabolic model of Eubacterium hallii L2 7, version 2.01: 103 reactions and 10 genes.

1. 3-oxoacyl-[acyl-carrier-protein] synthase (n-C10:0), EC 2.3.1.41
   H+ + Malonyl-[acyl-carrier protein] + Octanoyl-ACP (n-C8:0ACP) → 3-Oxodecanoyl-[acyl-carrier protein] + acyl carrier protein + CO2  (cytosol)
   Genes: g.1364.peg.1369 and g.1364.peg.1874

2. 3-oxoacyl-[acyl-carrier-protein] reductase (n-C10:0), EC 1.1.1.100
   3-Oxodecanoyl-[acyl-carrier protein] + H+ + NADPH ⇌ (R)-3-Hydroxydecanoyl-[acyl-carrier protein] + NADP+  (cytosol)
   Genes: g.1364.peg.609 or g.1364.peg.2816 or g.1364.peg.491 or g.1364.peg.1913

3. 10-methyl-undecanoyl-ACPmalonyl-[acyl-carrier-protein] C-acyltransferase (decarboxylating), EC 2.3.1.41
   10-methyl-undecanoyl-ACP + H+ + Malonyl-[acyl-carrier protein] → 12-methyl-3-oxo-tridecanoyl-ACP + acyl carrier protein + CO2  (cytosol)
   Genes: g.1364.peg.1874 and g.1364.peg.1369

4. 12-methyl-3-oxo-tridecanoyl-ACPNADP+ oxidoreductase, EC 1.1.1.100
   12-methyl-3-oxo-tridecanoyl-ACP + H+ + NADPH ⇌ 12-methyl-3-hydroxy-tridecanoyl-ACP + NADP+  (cytosol)
   Genes: g.1364.peg.1913 or g.1364.peg.2816 or g.1364.peg.491 or g.1364.peg.609

5. 3-oxoacyl-[acyl-carrier-protein] synthase (n-C12:0), EC 2.3.1.41
   Decanoyl-ACP (n-C10:0ACP) + H+ + Malonyl-[acyl-carrier protein] → 3-Oxododecanoyl-[acyl-carrier protein] + acyl carrier protein + CO2  (cytosol)
   Genes: g.1364.peg.1874 and g.1364.peg.1369

6. 3-oxoacyl-[acyl-carrier-protein] reductase (n-C12:0), EC 1.1.1.100
   3-Oxododecanoyl-[acyl-carrier protein] + H+ + NADPH ⇌ (R)-3-Hydroxydodecanoyl-[acyl-carrier protein] + NADP+  (cytosol)
   Genes: g.1364.peg.609 or g.1364.peg.2816 or g.1364.peg.491 or g.1364.peg.1913

7. 3-oxoacyl-[acyl-carrier-protein] synthase (n-C12:1), EC 2.3.1.41
   cis-dec-3-enoyl-[acyl-carrier protein] (n-C10:1) + H+ + Malonyl-[acyl-carrier protein] → 3-oxo-cis-dodec-5-enoyl-[acyl-carrier protein] + acyl carrier protein + CO2  (cytosol)

8. 12-methyl-tridecanoyl-ACPmalonyl-[acyl-carrier-protein] C-acyltransferase (decarboxylating), EC 2.3.1.41
   12-methyl-tridecanoyl-ACP + H+ + Malonyl-[acyl-carrier protein] → 14-methyl-3-oxo-pentadecanoyl-ACP + acyl carrier protein + CO2  (cytosol)
   Genes: g.1364.peg.1874 and g.1364.peg.1369

9. 14-methyl-3-oxo-pentadecanoyl-ACPNADP+ oxidoreductase, EC 1.1.1.100
   14-methyl-3-oxo-pentadecanoyl-ACP + H+ + NADPH ⇌ 14-methyl-3-hydroxy-pentadecanoyl-ACP + NADP+  (cytosol)
   Genes: g.1364.peg.491 or g.1364.peg.2816 or g.1364.peg.1913 or g.1364.peg.609

10. 3-oxoacyl-[acyl-carrier-protein] synthase (n-C14:0), EC 2.3.1.41
   Dodecanoyl-ACP (n-C12:0ACP) + H+ + Malonyl-[acyl-carrier protein] → 3-Oxotetradecanoyl-[acyl-carrier protein] + acyl carrier protein + CO2  (cytosol)
   Genes: g.1364.peg.1874 and g.1364.peg.1369

11. 3-oxoacyl-[acyl-carrier-protein] reductase (n-C14:0), EC 1.1.1.100
   3-Oxotetradecanoyl-[acyl-carrier protein] + H+ + NADPH ⇌ (R)-3-Hydroxytetradecanoyl-[acyl-carrier protein] + NADP+  (cytosol)
   Genes: g.1364.peg.609 or g.1364.peg.1913 or g.1364.peg.2816 or g.1364.peg.491

12. 3-oxoacyl-[acyl-carrier-protein] synthase (n-C16:0), EC 2.3.1.41
   H+ + Malonyl-[acyl-carrier protein] + Myristoyl-ACP (n-C14:0ACP) → 3-Oxohexadecanoyl-[acyl-carrier protein] + acyl carrier protein + CO2  (cytosol)
   Genes: g.1364.peg.1369 and g.1364.peg.1874

13. 3-oxoacyl-[acyl-carrier-protein] reductase (n-C16:0), EC 1.1.1.100
   3-Oxohexadecanoyl-[acyl-carrier protein] + H+ + NADPH ⇌ R-3-hydroxypalmitoyl-[acyl-carrier protein] + NADP+  (cytosol)
   Genes: g.1364.peg.1913 or g.1364.peg.2816 or g.1364.peg.491 or g.1364.peg.609

14. 3-oxoacyl-[acyl-carrier-protein] synthase (n-C16:1), EC 2.3.1.41
   H+ + Malonyl-[acyl-carrier protein] + cis-tetradec-7-enoyl-[acyl-carrier protein] (n-C14:1) → 3-oxo-cis-palm-9-eoyl-[acyl-carrier protein] + acyl carrier protein + CO2  (cytosol)

15. 3-oxoacyl-[acyl-carrier-protein] synthase (n-C18:0), EC 2.3.1.41
   H+ + Malonyl-[acyl-carrier protein] + Palmitoyl-ACP (n-C16:0ACP) → 3-Oxooctadecanoyl-[acyl-carrier protein] + acyl carrier protein + CO2  (cytosol)
   Genes: g.1364.peg.1874 and g.1364.peg.1369

16. 3-oxoacyl-[acyl-carrier-protein] reductase (n-C18:0), EC 1.1.1.100
   3-Oxooctadecanoyl-[acyl-carrier protein] + H+ + NADPH ⇌ (R)-3-Hydroxyoctadecanoyl-[acyl-carrier protein] + NADP+  (cytosol)
   Genes: g.1364.peg.491 or g.1364.peg.2816 or g.1364.peg.1913 or g.1364.peg.609

17. 3-oxoacyl-[acyl-carrier-protein] synthase (n-C18:1), EC 2.3.1.41
   H+ + cis-hexadec-9-enoyl-[acyl-carrier protein] (n-C16:1) + Malonyl-[acyl-carrier protein] → 3-oxo-cis-vacc-11-enoyl-[acyl-carrier protein] + acyl carrier protein + CO2  (cytosol)

18. 2-methylpropionyl-ACPmalonyl-[acyl-carrier-protein] C-acyltransferase (decarboxylating), EC 2.3.1.41
   2-methylpropionyl-ACP,isobutyryl-ACP + H+ + Malonyl-[acyl-carrier protein] → 4-methyl-3-oxo-pentanoyl-ACP + acyl carrier protein + CO2  (cytosol)
   Genes: g.1364.peg.1369 and g.1364.peg.1874

19. 4-methyl-3-oxo-pentanoyl-ACPNADP+ oxidoreductase, EC 1.1.1.100
   4-methyl-3-oxo-pentanoyl-ACP + H+ + NADPH ⇌ 4-methyl-3-hydroxy-pentanoyl-ACP + NADP+  (cytosol)
   Genes: g.1364.peg.2816 or g.1364.peg.491 or g.1364.peg.1913 or g.1364.peg.609

20. 3-methylbutanoyl-ACPmalonyl-[acyl-carrier-protein] C-acyltransferase (decarboxylating), EC 2.3.1.41
   3-methylbutanoyl-ACP,isovaleryl-ACP + H+ + Malonyl-[acyl-carrier protein] → 5-methyl-3-oxo-hexanoyl-ACP + acyl carrier protein + CO2  (cytosol)
   Genes: g.1364.peg.1874 and g.1364.peg.1369

21. 5-methyl-3-oxo-hexanoyl-ACPNADP+ oxidoreductase, EC 1.1.1.100
   5-methyl-3-oxo-hexanoyl-ACP + H+ + NADPH ⇌ 5-methyl-3-hydroxy-hexanoyl-ACP + NADP+  (cytosol)
   Genes: g.1364.peg.2816 or g.1364.peg.491 or g.1364.peg.1913 or g.1364.peg.609

22. 5-methyl-3-hydroxy-hexanoyl-ACP hydro-lyase, EC 4.2.1.59
   5-methyl-3-hydroxy-hexanoyl-ACP → 5-methyl-trans-hex-2-enoyl-ACP + H2O  (cytosol)

23. 5mthex2eACP[c][e]:nad[c]P+ oxidoreductase (A-specific), EC 1.3.1.10
   5-methyl-trans-hex-2-enoyl-ACP + H+ + NADPH → 5-methyl-hexanoyl-ACP + NADP+  (cytosol)

24. 5-methyl-hexanoyl-ACPmalonyl-[acyl-carrier-protein] C-acyltransferase (decarboxylating), EC 2.3.1.41
   5-methyl-hexanoyl-ACP + H+ + Malonyl-[acyl-carrier protein] → 7-methyl-3-oxo-octanoyl-ACP + acyl carrier protein + CO2  (cytosol)
   Genes: g.1364.peg.1874 and g.1364.peg.1369

25. 7-methyl-3-oxo-octanoyl-ACPNADP+ oxidoreductase, EC 1.1.1.100
   7-methyl-3-oxo-octanoyl-ACP + H+ + NADPH ⇌ 7-methyl-3-hydroxy-octanoyl-ACP + NADP+  (cytosol)
   Genes: g.1364.peg.2816 or g.1364.peg.491 or g.1364.peg.1913 or g.1364.peg.609

26. 7-methyl-3-hydroxy-octanoyl-ACP hydro-lyase, EC 4.2.1.59
   7-methyl-3-hydroxy-octanoyl-ACP → 7-methyl-trans-oct-2-enoyl-ACP + H2O  (cytosol)

27. 7mtoct2eACP[c][e]:nad[c]P+ oxidoreductase (A-specific), EC 1.3.1.10
   7-methyl-trans-oct-2-enoyl-ACP + H+ + NADPH → 7-methyl-octanoyl-ACP + NADP+  (cytosol)

28. 7-methyl-octanoyl-ACPmalonyl-[acyl-carrier-protein] C-acyltransferase (decarboxylating), EC 2.3.1.41
   7-methyl-octanoyl-ACP + H+ + Malonyl-[acyl-carrier protein] → 9-methyl-3-oxo-decanoyl-ACP + acyl carrier protein + CO2  (cytosol)
   Genes: g.1364.peg.1874 and g.1364.peg.1369

29. 9-methyl-3-oxo-decanoyl-ACPNADP+ oxidoreductase, EC 1.1.1.100
   9-methyl-3-oxo-decanoyl-ACP + H+ + NADPH ⇌ 9-methyl-3-hydroxy-decanoyl-ACP + NADP+  (cytosol)
   Genes: g.1364.peg.491 or g.1364.peg.2816 or g.1364.peg.1913 or g.1364.peg.609

30. 9-methyl-3-hydroxy-decanoyl-ACP hydro-lyase, EC 4.2.1.59
   9-methyl-3-hydroxy-decanoyl-ACP → 9-methyl-trans-dec-2-enoyl-ACP + H2O  (cytosol)

31. 9-methyl-trans-dec-2-enoyl-ACPNAD+ oxidoreductase (A-specific), EC 1.3.1.9
   9-methyl-trans-dec-2-enoyl-ACP + H+ + NADH → 9-methyl-decanoyl-ACP + NAD+  (cytosol)

32. 9-methyl-decanoyl-ACPmalonyl-[acyl-carrier-protein] C-acyltransferase (decarboxylating), EC 2.3.1.41
   9-methyl-decanoyl-ACP + H+ + Malonyl-[acyl-carrier protein] → 11-methyl-3-oxo-dodecanoyl-ACP + acyl carrier protein + CO2  (cytosol)
   Genes: g.1364.peg.1874 and g.1364.peg.1369

33. 11-methyl-3-oxo-dodecanoyl-ACPNADP+ oxidoreductase, EC 1.1.1.100
   11-methyl-3-oxo-dodecanoyl-ACP + H+ + NADPH ⇌ 11-methyl-3-hydroxy-dodecanoyl-ACP + NADP+  (cytosol)
   Genes: g.1364.peg.609 or g.1364.peg.2816 or g.1364.peg.1913 or g.1364.peg.491

34. 11-methyl-3-hydroxy-dodecanoyl-ACP hydro-lyase, EC 4.2.1.59
   11-methyl-3-hydroxy-dodecanoyl-ACP → 11-methyl-trans-dodec-2-enoyl-ACP + H2O  (cytosol)

35. 11-methyl-trans-dodec-2-enoyl-ACPNAD+ oxidoreductase (A-specific), EC 1.3.1.9
   11-methyl-trans-dodec-2-enoyl-ACP + H+ + NADH → 11-methyl-dodecanoyl-ACP + NAD+  (cytosol)

36. 11-methyl-dodecanoyl-ACPmalonyl-[acyl-carrier-protein] C-acyltransferase (decarboxylating), EC 2.3.1.41
   11-methyl-dodecanoyl-ACP + H+ + Malonyl-[acyl-carrier protein] → 13-methyl-3-oxo-tetra-decanoyl-ACP + acyl carrier protein + CO2  (cytosol)
   Genes: g.1364.peg.1369 and g.1364.peg.1874

37. 13-methyl-3-oxo-tetra-decanoyl-ACPNADP+ oxidoreductase, EC 1.1.1.100
   13-methyl-3-oxo-tetra-decanoyl-ACP + H+ + NADPH ⇌ 13-methyl-3-hydroxy-tetra-decanoyl-ACP + NADP+  (cytosol)
   Genes: g.1364.peg.609 or g.1364.peg.2816 or g.1364.peg.1913 or g.1364.peg.491

38. 13-methyl-3-hydroxy-tetra-decanoyl-ACP hydro-lyase, EC 4.2.1.59
   13-methyl-3-hydroxy-tetra-decanoyl-ACP → 13-methyl-trans-tetra-dec-2-enoyl-ACP + H2O  (cytosol)

39. 13-methyl-trans-tetra-dec-2-enoyl-ACPNAD+ oxidoreductase (A-specific), EC 1.3.1.9
   13-methyl-trans-tetra-dec-2-enoyl-ACP + H+ + NADH → 13-methyl-tetra-decanoyl-ACP + NAD+  (cytosol)

40. 13-methyl-tetra-decanoyl-ACPmalonyl-[acyl-carrier-protein] C-acyltransferase (decarboxylating), EC 2.3.1.41
   13-methyl-tetra-decanoyl-ACP + H+ + Malonyl-[acyl-carrier protein] → 15-methyl-3-oxo-hexa-decanoyl-ACP + acyl carrier protein + CO2  (cytosol)
   Genes: g.1364.peg.1369 and g.1364.peg.1874

41. 15-methyl-3-oxo-hexa-decanoyl-ACPNADP+ oxidoreductase, EC 1.1.1.100
   15-methyl-3-oxo-hexa-decanoyl-ACP + H+ + NADPH ⇌ 15-methyl-3-hydroxy-hexa-decanoyl-ACP + NADP+  (cytosol)
   Genes: g.1364.peg.1913 or g.1364.peg.2816 or g.1364.peg.491 or g.1364.peg.609

42. 15-methyl-3-hydroxy-hexa-decanoyl-ACP hydro-lyase, EC 4.2.1.59
   15-methyl-3-hydroxy-hexa-decanoyl-ACP → 15-methyl-trans-hexa-dec-2-enoyl-ACP + H2O  (cytosol)

43. 15-methyl-trans-hexa-dec-2-enoyl-ACPNAD+ oxidoreductase (A-specific), EC 1.3.1.9
   15-methyl-trans-hexa-dec-2-enoyl-ACP + H+ + NADH → 15-methyl-hexa-decanoyl-ACP + NAD+  (cytosol)

44. 4-methyl-3-oxo-hexanoyl-ACPmalonyl-[acyl-carrier-protein] C-acyltransferase (decarboxylating), EC 2.3.1.41
   2-methylbutanoyl-ACP,2-methylbutyryl-ACP + H+ + Malonyl-[acyl-carrier protein] → 4-methyl-3-oxo-hexanoyl-ACP + acyl carrier protein + CO2  (cytosol)
   Genes: g.1364.peg.1874 and g.1364.peg.1369

45. 4-methyl-3-oxo-hexanoyl-ACPNADP+ oxidoreductase, EC 1.1.1.100
   4-methyl-3-oxo-hexanoyl-ACP + H+ + NADPH ⇌ 4-methyl-3-hydroxy-hexanoyl-ACP + NADP+  (cytosol)
   Genes: g.1364.peg.2816 or g.1364.peg.491 or g.1364.peg.1913 or g.1364.peg.609

46. 4-methyl-3-hydroxy-hexanoyl-ACP hydro-lyase, EC 4.2.1.59
   4-methyl-3-hydroxy-hexanoyl-ACP → 4-methyl-trans-hex-2-enoyl-ACP + H2O  (cytosol)

47. 4mthex2eACP[c][e]:nad[c]P+ oxidoreductase (A-specific), EC 1.3.1.10
   4-methyl-trans-hex-2-enoyl-ACP + H+ + NADPH → 4-methyl-hexanoyl-ACP + NADP+  (cytosol)

48. 4-methyl-hexanoyl-ACPmalonyl-[acyl-carrier-protein] C-acyltransferase (decarboxylating), EC 2.3.1.41
   4-methyl-hexanoyl-ACP + H+ + Malonyl-[acyl-carrier protein] → 6-methyl-3-oxo-octanoyl-ACP + acyl carrier protein + CO2  (cytosol)
   Genes: g.1364.peg.1369 and g.1364.peg.1874

49. 6-methyl-3-oxo-octanoyl-ACPNADP+ oxidoreductase, EC 1.1.1.100
   6-methyl-3-oxo-octanoyl-ACP + H+ + NADPH ⇌ 6-methyl-3-hydroxy-octanoyl-ACP + NADP+  (cytosol)
   Genes: g.1364.peg.609 or g.1364.peg.491 or g.1364.peg.2816 or g.1364.peg.1913

50. 6-methyl-3-hydroxy-octanoyl-ACP hydro-lyase, EC 4.2.1.59
   6-methyl-3-hydroxy-octanoyl-ACP → 6-methyl-trans-oct-2-enoyl-ACP + H2O  (cytosol)

51. 6-methyl-trans-oct-2-enoyl-ACPNAD+ oxidoreductase (A-specific), EC 1.3.1.9
   6-methyl-trans-oct-2-enoyl-ACP + H+ + NADH → 6-methyl-octanoyl-ACP + NAD+  (cytosol)

52. 6-methyl-octanoyl-ACPmalonyl-[acyl-carrier-protein] C-acyltransferase (decarboxylating), EC 2.3.1.41
   6-methyl-octanoyl-ACP + H+ + Malonyl-[acyl-carrier protein] → 8-methyl-3-oxo-decanoyl-ACP + acyl carrier protein + CO2  (cytosol)
   Genes: g.1364.peg.1874 and g.1364.peg.1369

53. 8-methyl-3-oxo-decanoyl-ACPNADP+ oxidoreductase, EC 1.1.1.100
   8-methyl-3-oxo-decanoyl-ACP + H+ + NADPH ⇌ 8-methyl-3-hydroxy-decanoyl-ACP + NADP+  (cytosol)
   Genes: g.1364.peg.2816 or g.1364.peg.1913 or g.1364.peg.491 or g.1364.peg.609

54. 8-methyl-3-hydroxy-decanoyl-ACP hydro-lyase, EC 4.2.1.59
   8-methyl-3-hydroxy-decanoyl-ACP → 8-methyl-trans-dec-2-enoyl-ACP + H2O  (cytosol)

55. 8-methyl-trans-dec-2-enoyl-ACPNAD+ oxidoreductase (A-specific), EC 1.3.1.9
   8-methyl-trans-dec-2-enoyl-ACP + H+ + NADH → 8-methyl-decanoyl-ACP + NAD+  (cytosol)

56. 8-methyl-decanoyl-ACPmalonyl-[acyl-carrier-protein] C-acyltransferase (decarboxylating), EC 2.3.1.41
   8-methyl-decanoyl-ACP + H+ + Malonyl-[acyl-carrier protein] → 10-methyl-3-oxo-dodecanoyl-ACP + acyl carrier protein + CO2  (cytosol)
   Genes: g.1364.peg.1874 and g.1364.peg.1369

57. 10-methyl-3-oxo-dodecanoyl-ACPNADP+ oxidoreductase, EC 1.1.1.100
   10-methyl-3-oxo-dodecanoyl-ACP + H+ + NADPH ⇌ 10-methyl-3-hydroxy-dodecanoyl-ACP + NADP+  (cytosol)
   Genes: g.1364.peg.491 or g.1364.peg.2816 or g.1364.peg.1913 or g.1364.peg.609

58. 10-methyl-3-hydroxy-dodecanoyl-ACP hydro-lyase, EC 4.2.1.59
   10-methyl-3-hydroxy-dodecanoyl-ACP → 10-methyl-trans-dodec-2-enoyl-ACP + H2O  (cytosol)

59. 10-methyl-trans-dodec-2-enoyl-ACPNAD+ oxidoreductase (A-specific), EC 1.3.1.9
   10-methyl-trans-dodec-2-enoyl-ACP + H+ + NADH → 10-methyl-dodecanoyl-ACP + NAD+  (cytosol)

60. 10-methyl-dodecanoyl-ACPmalonyl-[acyl-carrier-protein] C-acyltransferase (decarboxylating), EC 2.3.1.41
   10-methyl-dodecanoyl-ACP + H+ + Malonyl-[acyl-carrier protein] → 12-methyl-3-oxo-tetra-decanoyl-ACP + acyl carrier protein + CO2  (cytosol)
   Genes: g.1364.peg.1369 and g.1364.peg.1874

61. 12-methyl-3-oxo-tetra-decanoyl-ACPNADP+ oxidoreductase, EC 1.1.1.100
   12-methyl-3-oxo-tetra-decanoyl-ACP + H+ + NADPH ⇌ 12-methyl-3-hydroxy-tetra-decanoyl-ACP + NADP+  (cytosol)
   Genes: g.1364.peg.2816 or g.1364.peg.1913 or g.1364.peg.491 or g.1364.peg.609

62. 12-methyl-3-hydroxy-tetra-decanoyl-ACP hydro-lyase, EC 4.2.1.59
   12-methyl-3-hydroxy-tetra-decanoyl-ACP → 12-methyl-trans-tetra-dec-2-enoyl-ACP + H2O  (cytosol)

63. 12-methyl-trans-tetra-dec-2-enoyl-ACPNAD+ oxidoreductase (A-specific), EC 1.3.1.9
   12-methyl-trans-tetra-dec-2-enoyl-ACP + H+ + NADH → 12-methyl-tetra-decanoyl-ACP + NAD+  (cytosol)

64. 12-methyl-tetra-decanoyl-ACPmalonyl-[acyl-carrier-protein] C-acyltransferase (decarboxylating), EC 2.3.1.41
   12-methyl-tetra-decanoyl-ACP + H+ + Malonyl-[acyl-carrier protein] → 14-methyl-3-oxo-hexa-decanoyl-ACP + acyl carrier protein + CO2  (cytosol)
   Genes: g.1364.peg.1874 and g.1364.peg.1369

65. 14-methyl-3-oxo-hexa-decanoyl-ACPNADP+ oxidoreductase, EC 1.1.1.100
   14-methyl-3-oxo-hexa-decanoyl-ACP + H+ + NADPH ⇌ 14-methyl-3-hydroxy-hexa-decanoyl-ACP + NADP+  (cytosol)
   Genes: g.1364.peg.609 or g.1364.peg.2816 or g.1364.peg.1913 or g.1364.peg.491

66. 14-methyl-3-hydroxy-hexa-decanoyl-ACP hydro-lyase, EC 4.2.1.59
   14-methyl-3-hydroxy-hexa-decanoyl-ACP → 14-methyl-trans-hexa-dec-2-enoyl-ACP + H2O  (cytosol)

67. 14-methyl-trans-hexa-dec-2-enoyl-ACPNAD+ oxidoreductase (A-specific), EC 1.3.1.9
   14-methyl-trans-hexa-dec-2-enoyl-ACP + H+ + NADH → 14-methyl-hexa-decanoyl-ACP + NAD+  (cytosol)

68. 4-methyl-pentanoyl-ACPmalonyl-[acyl-carrier-protein] C-acyltransferase (decarboxylating), EC 2.3.1.41
   4-methyl-pentanoyl-ACP + H+ + Malonyl-[acyl-carrier protein] → 6-methyl-3-oxo-heptanoyl-ACP + acyl carrier protein + CO2  (cytosol)
   Genes: g.1364.peg.1874 and g.1364.peg.1369

69. 6-methyl-3-oxo-heptanoyl-ACPNADP+ oxidoreductase, EC 1.1.1.100
   6-methyl-3-oxo-heptanoyl-ACP + H+ + NADPH ⇌ 6-methyl-3-hydroxy-heptanoyl-ACP + NADP+  (cytosol)
   Genes: g.1364.peg.609 or g.1364.peg.1913 or g.1364.peg.2816 or g.1364.peg.491

70. 3-oxoacyl-[acyl-carrier-protein] synthase (n-C6:0), EC 2.3.1.41
   Butyryl-ACP (n-C4:0ACP) + H+ + Malonyl-[acyl-carrier protein] → 3-Oxohexanoyl-[acyl-carrier protein] + acyl carrier protein + CO2  (cytosol)
   Genes: g.1364.peg.1874 and g.1364.peg.1369

71. 3-oxoacyl-[acyl-carrier-protein] reductase (n-C6:0), EC 1.1.1.100
   3-Oxohexanoyl-[acyl-carrier protein] + H+ + NADPH ⇌ (R)-3-Hydroxyhexanoyl-[acyl-carrier protein] + NADP+  (cytosol)
   Genes: g.1364.peg.2816 or g.1364.peg.1913 or g.1364.peg.491 or g.1364.peg.609

72. 6-methyl-heptanoyl-ACPmalonyl-[acyl-carrier-protein] C-acyltransferase (decarboxylating), EC 2.3.1.41
   6-methyl-heptanoyl-ACP + H+ + Malonyl-[acyl-carrier protein] → 8-methyl-3-oxo-nonanoyl-ACP + acyl carrier protein + CO2  (cytosol)
   Genes: g.1364.peg.1369 and g.1364.peg.1874

73. 8-methyl-3-oxo-nonanoyl-ACPNADP+ oxidoreductase, EC 1.1.1.100
   8-methyl-3-oxo-nonanoyl-ACP + H+ + NADPH ⇌ 8-methyl-3-hydroxy-nonanoyl-ACP + NADP+  (cytosol)
   Genes: g.1364.peg.1913 or g.1364.peg.2816 or g.1364.peg.491 or g.1364.peg.609

74. 3-oxoacyl-[acyl-carrier-protein] synthase (n-C8:0), EC 2.3.1.41
   H+ + Hexanoyl-ACP (n-C6:0ACP) + Malonyl-[acyl-carrier protein] → 3-Oxooctanoyl-[acyl-carrier protein] + acyl carrier protein + CO2  (cytosol)
   Genes: g.1364.peg.1369 and g.1364.peg.1874

75. 3-oxoacyl-[acyl-carrier-protein] reductase (n-C8:0), EC 1.1.1.100
   3-Oxooctanoyl-[acyl-carrier protein] + H+ + NADPH ⇌ (R)-3-Hydroxyoctanoyl-[acyl-carrier protein] + NADP+  (cytosol)
   Genes: g.1364.peg.609 or g.1364.peg.2816 or g.1364.peg.491 or g.1364.peg.1913

76. 8-methyl-nonanoyl-ACPmalonyl-[acyl-carrier-protein] C-acyltransferase (decarboxylating), EC 2.3.1.41
   8-methyl-nonanoyl-ACP + H+ + Malonyl-[acyl-carrier protein] → 10-methyl-3-oxo-undecanoyl-ACP + acyl carrier protein + CO2  (cytosol)
   Genes: g.1364.peg.1369 and g.1364.peg.1874

77. 10-methyl-3-oxo-undecanoyl-ACPNADP+ oxidoreductase, EC 1.1.1.100
   10-methyl-3-oxo-undecanoyl-ACP + H+ + NADPH ⇌ 10-methyl-3-hydroxy-undecanoyl-ACP + NADP+  (cytosol)
   Genes: g.1364.peg.609 or g.1364.peg.491 or g.1364.peg.2816 or g.1364.peg.1913

78. enoyl-[acyl-carrier-protein] reductase (NADH) (n-C12:1), EC 1.3.1.9
   H+ + NADH + trans-3-cis-5-dodecenoyl-[acyl-carrier protein] → cis-dodec-5-enoyl-[acyl-carrier protein] (n-C12:1) + NAD+  (cytosol)

79. 3-oxoacyl-[acyl-carrier-protein] synthase (n-C14:1), EC 2.3.1.41
   cis-dodec-5-enoyl-[acyl-carrier protein] (n-C12:1) + H+ + Malonyl-[acyl-carrier protein] → 3-oxo-cis-myristol-7-eoyl-[acyl-carrier protein] + acyl carrier protein + CO2  (cytosol)

80. 3-hydroxyacyl-CoA ((R)-3-hydroxybutanoyl-CoA), EC 4.2.1.55
   (R)-3-hydroxybutanoyl-CoA(4-) ⇌ crotonoyl-CoA(4-) + H2O  (cytosol)
   Genes: g.1364.peg.2831

81. 3-hydroxyacyl-CoA dehydratase (3-hydroxybutanoyl-CoA), EC 4.2.1.17
   (S)-3-hydroxybutanoyl-CoA(4-) ⇌ crotonoyl-CoA(4-) + H2O  (cytosol)

82. fatty-acid--CoA ligase (tetradecanoate)
   ATP + CoA + tetradecanoate (n-C14:0) ⇌ AMP + Diphosphate + Tetradecanoyl-CoA (n-C14:0CoA)  (cytosol)
   Genes: g.1364.peg.104 or g.1364.peg.1479

83. C160 Fatty Acid Activation, EC 6.2.1.3
   ATP + CoA + Hexadecanoate (n-C16:0) → AMP + Palmitoyl-CoA (n-C16:0CoA) + Diphosphate  (cytosol)
   Genes: g.1364.peg.104 or g.1364.peg.1479

84. Fatty-Acid- Coenzyme A Ligase (Hexadecenoate)
   ATP + CoA + Hexadecenoate (n-C16:1) ⇌ AMP + Hexadecenoyl-CoA (n-C16:1CoA) + Diphosphate  (cytosol)
   Genes: g.1364.peg.1479 or g.1364.peg.104

85. C180 Fatty Acid Activation, EC 6.2.1.3
   ATP + CoA + octadecanoate (n-C18:0) → AMP + Diphosphate + Stearoyl-CoA (n-C18:0CoA)  (cytosol)
   Genes: g.1364.peg.104 or g.1364.peg.1479

86. C181 Fatty Acid Activation, EC 6.2.1.3
   ATP + CoA + octadecenoate (n-C18:1) → AMP + Octadecenoyl-CoA (n-C18:1CoA) + Diphosphate  (cytosol)
   Genes: g.1364.peg.104 or g.1364.peg.1479

87. fatty-acid--CoA ligase (ANTEISO15), EC 6.2.1.3
   ATP + CoA + Fatty acid (Anteiso-C15:0) ⇌ fa4coa,Anteiso-C15:0 CoA Anteisopentadecanoyl-CoA + AMP + Diphosphate  (cytosol)
   Genes: g.1364.peg.1479 or g.1364.peg.104

88. fatty-acid--CoA ligase (ANTEISO17), EC 6.2.1.3
   ATP + CoA + Fatty acid (Anteiso-C17:0) ⇌ fa12coa,Anteiso-C17:0 CoA Anteisoheptadecanoyl-CoA + AMP + Diphosphate  (cytosol)
   Genes: g.1364.peg.1479 or g.1364.peg.104

89. fatty-acid--CoA ligase (ISO14), EC 6.2.1.3
   ATP + CoA + Fatty acid (Iso-C14:0) ⇌ AMP + fa1coa,Iso-C14:0 CoA Isotetradecanoyl-CoA + Diphosphate  (cytosol)
   Genes: g.1364.peg.104 or g.1364.peg.1479

90. fatty-acid--CoA ligase (ISO15), EC 6.2.1.3
   ATP + CoA + Fatty acid (Iso-C15:0) ⇌ AMP + fa3coa,Iso-C15:0 CoA Isopentadecanoyl-CoA + Diphosphate  (cytosol)
   Genes: g.1364.peg.104 or g.1364.peg.1479

91. fatty-acid--CoA ligase (ISO16), EC 6.2.1.3
   ATP + CoA + Fatty acid (iso-C16:0) ⇌ AMP + fa6coa,Iso-C16:0 CoA Isohexadecanoyl-CoA + Diphosphate  (cytosol)
   Genes: g.1364.peg.1479 or g.1364.peg.104

92. fatty-acid--CoA ligase (ISO17), EC 6.2.1.3
   ATP + CoA + Fatty acid (Iso-C17:0) ⇌ AMP + fa11coa, Iso-C17:0 CoA Isoheptadecanoyl-CoA + Diphosphate  (cytosol)
   Genes: g.1364.peg.1479 or g.1364.peg.104

93. 3-hydroxyacyl-CoA dehydrogenase (acetoacetyl-CoA), EC 1.1.1.35
   Acetoacetyl-CoA + H+ + NADH ⇌ (S)-3-hydroxybutanoyl-CoA(4-) + NAD+  (cytosol)
   Genes: (unknown gene and g.1364.peg.2605) or g.1364.peg.2605

94. 3-hydroxyacyl-CoA dehydrogenase (3-oxohexanoyl-CoA), EC 1.1.1.35
   3-Oxohexanoyl-CoA + H+ + NADH ⇌ (S)-3-Hydroxyhexanoyl-CoA + NAD+  (cytosol)
   Genes: (g.1364.peg.2605 and unknown gene) or g.1364.peg.2605

95. 3-hydroxyacyl-CoA dehydrogenase (3-oxooctanoyl-CoA), EC 1.1.1.35
   3-Oxooctanoyl-CoA + H+ + NADH ⇌ (S)-3-Hydroxyoctanoyl-CoA + NAD+  (cytosol)
   Genes: (unknown gene and g.1364.peg.2605) or g.1364.peg.2605

96. 3-hydroxyacyl-CoA dehydrogenase (3-oxodecanoyl-CoA), EC 1.1.1.35
   3-Oxodecanoyl-CoA + H+ + NADH ⇌ (S)-3-Hydroxydecanoyl-CoA + NAD+  (cytosol)
   Genes: (unknown gene and g.1364.peg.2605) or g.1364.peg.2605

97. 3-hydroxyacyl-CoA dehydrogenase (3-oxododecanoyl-CoA), EC 1.1.1.35
   3-Oxododecanoyl-CoA + H+ + NADH ⇌ (S)-3-Hydroxydodecanoyl-CoA + NAD+  (cytosol)
   Genes: (unknown gene and g.1364.peg.2605) or g.1364.peg.2605

98. 3-hydroxyacyl-CoA dehydrogenase (3-oxotetradecanoyl-CoA), EC 1.1.1.35
   3-Oxotetradecanoyl-CoA + H+ + NADH ⇌ (S)-3-Hydroxytetradecanoyl-CoA + NAD+  (cytosol)
   Genes: (unknown gene and g.1364.peg.2605) or g.1364.peg.2605

99. 3-hydroxyacyl-CoA dehydrogenase (3-oxohexadecanoyl-CoA), EC 1.1.1.35
   3-oxopalmitoyl-CoA(4-) + H+ + NADH ⇌ (S)-3-Hydroxyhexadecanoyl-CoA + NAD+  (cytosol)
   Genes: (unknown gene and g.1364.peg.2605) or g.1364.peg.2605

100. 3-hydroxyacyl-CoA dehydrogenase (2-Methylacetoacetyl-CoA), EC 1.1.1.35
   (2S,3S)-3-hydroxy-2-methylbutanoyl-CoA(4-) + NAD+ ⇌ 2-methylacetoacetyl-CoA(4-) + H+ + NADH  (cytosol)
   Genes: (unknown gene and g.1364.peg.2605) or g.1364.peg.2605

101. 3-hydroxyadipyl-CoA dehydrogenase (NADH), EC 1.1.1.35
   (3S)-3-Hydroxyadipyl-CoA + NAD+ → H+ + NADH + 3-Oxoadipyl-CoA  (cytosol)
   Genes: (unknown gene and g.1364.peg.2605) or g.1364.peg.2605

102. beta-ketoacyl-ACP synthase, EC 2.3.1.41
   Acetyl-ACP + H+ + Malonyl-[acyl-carrier protein] → acyl carrier protein + Acetoacetyl-ACP + CO2  (cytosol)
   Genes: g.1364.peg.1369 and g.1364.peg.1874

103. 3-oxoacyl-[acyl-carrier-protein] reductase (n-C4:0), EC 1.1.1.100
   Acetoacetyl-ACP + H+ + NADPH ⇌ (3R)-3-Hydroxyacyl-[acyl-carrier protein] + NADP+  (cytosol)
   Genes: g.1364.peg.2816 or g.1364.peg.491 or g.1364.peg.1913 or g.1364.peg.609

Genes: g.1364.peg.609, g.1364.peg.2816, g.1364.peg.491, g.1364.peg.1913, g.1364.peg.1369, g.1364.peg.1874, g.1364.peg.2831, g.1364.peg.104, g.1364.peg.1479, g.1364.peg.2605

Subsystem: Fatty acid synthesis